One subsystem of EMBL GEMs Bartonella alsatica IBS 382, a genome-scale metabolic model of Bartonella alsatica IBS 382: 13 reactions and 11 genes.
The model file names no subsystems; reactions are grouped by the subsystem or pathway that their identifiers have in BiGG, VMH, KEGG or MetaCyc, so a group may be only a fragment of its pathway.

1. 3-deoxy-D-arabino-heptulosonate 7-phosphate synthetase, EC 2.5.1.54
   D-Erythrose 4-phosphate + H2O + Phosphoenolpyruvate → 2-Dehydro-3-deoxy-D-arabino-heptonate 7-phosphate + Phosphate  (cytosol)
   Genes: WP_005865346.1

2. 3-dehydroquinate synthase, EC 4.2.3.4
   2-Dehydro-3-deoxy-D-arabino-heptonate 7-phosphate → 3-Dehydroquinate + Phosphate  (cytosol)
   Genes: WP_005866554.1

3. 3-dehydroquinate dehydratase, irreversible, EC 4.2.1.10
   3-Dehydroquinate → 3-Dehydroshikimate + H2O  (cytosol)
   Genes: WP_005865590.1 or WP_005866316.1

4. Shikimate dehydrogenase, EC 1.1.1.282
   3-Dehydroshikimate + H+ + NADPH ⇌ NADP+ + Shikimate  (cytosol)
   Genes: WP_005866501.1

5. Shikimate kinase, EC 2.7.1.71
   ATP + Shikimate → ADP + H+ + Shikimate 5-phosphate  (cytosol)
   Genes: WP_005866556.1

6. 3-phosphoshikimate 1-carboxyvinyltransferase, EC 2.5.1.19
   Phosphoenolpyruvate + Shikimate 5-phosphate ⇌ 5-O-(1-Carboxyvinyl)-3-phosphoshikimate + Phosphate  (cytosol)
   Genes: WP_005866359.1

7. Chorismate synthase, EC 4.2.3.5
   5-O-(1-Carboxyvinyl)-3-phosphoshikimate → Chorismate + Phosphate  (cytosol)
   Genes: WP_005865867.1

8. Chorismate mutase, EC 5.4.99.5
   Chorismate → Prephenate  (cytosol)
   Genes: WP_005866109.1

9. Prephenate dehydrogenase, EC 1.3.1.12
   NAD+ + Prephenate → 3-(4-Hydroxyphenyl)pyruvate + CO2 + NADH  (cytosol)
   Genes: WP_005866359.1 or WP_005866579.1

10. Tyrosine transaminase, EC 2.6.1.1, 2.6.1.5, 2.6.1.57
   2-Oxoglutarate + L-Tyrosine ⇌ 3-(4-Hydroxyphenyl)pyruvate + L-Glutamate  (cytosol)
   Genes: WP_005864845.1

11. Phenylalanine transaminase, EC 2.6.1.9
   2-Oxoglutarate + L-Phenylalanine ⇌ L-Glutamate + Phenylpyruvate  (cytosol)
   Genes: WP_005864845.1

12. Indolepyruvate ferredoxin oxidoreductase (phenylpyvurate)
   CoA + Phenylpyruvate + Ferredoxin (oxidized form 4:2) ⇌ CO2 + H+ + Phenylacetyl-CoA + Ferredoxin (reduced form 4:2)  (cytosol)

13. Prephenate dehydratase, EC 4.2.1.91
   H+ + Prephenate → CO2 + H2O + Phenylpyruvate  (cytosol)
   Genes: WP_005866109.1

Genes: WP_005866109.1, WP_005865867.1, WP_005865346.1, WP_005866554.1, WP_005865590.1, WP_005866316.1, WP_005864845.1, WP_005866359.1, WP_005866579.1, WP_005866501.1, WP_005866556.1

Subsystem: Tyrosine, Tryptophan, and Phenylalanine Metabolism